Pathway: Glycerolipid metabolism - Naumovozyma dairenensis
KEGG pathway ndi00561
Organism: Naumovozyma dairenensis (Eukaryotes > Fungi > Ascomycetes > Saccharomycetes)
Projected from a reference pathway through KEGG orthologs, so not all of it need apply to this organism.
Class: Metabolism > Lipid metabolism

Acylglycerol degradation (module M00098, complete in this genome):
(1) Triacylglycerol => 1,2-Diacyl-sn-glycerol. Triacylglycerol + H2O <=> 1,2-Diacyl-sn-glycerol + Fatty acid (R02250, EC 3.1.1.3). Catalysed by triacylglycerol lipase: NDAI0C00700 (NDAI_0C00700); TAG lipase / steryl ester hydrolase / phospholipase A2 / LPA acyltransferase: NDAI0E04990 (NDAI_0E04990), NDAI0F00390 (NDAI_0F00390); TAG lipase / lysophosphatidylethanolamine acyltransferase: NDAI0I02630 (NDAI_0I02630); lipase ATG15: NDAI0I00380 (NDAI_0I00380).
(2) 1,2-Diacyl-sn-glycerol => 1-Acylglycerol. 1,2-Diacyl-sn-glycerol + H2O <=> 1-Acylglycerol + Fatty acid (R02687, EC 3.1.1.3). Catalysed by triacylglycerol lipase: NDAI0C00700; TAG lipase / steryl ester hydrolase / phospholipase A2 / LPA acyltransferase: NDAI0E04990, NDAI0F00390; TAG lipase / lysophosphatidylethanolamine acyltransferase: NDAI0I02630; lipase ATG15: NDAI0I00380.
(3) 1-Acylglycerol => Glycerol. 1-Acylglycerol + H2O <=> Glycerol + Fatty acid (R01351, EC 3.1.1.23). Catalysed by acylglycerol lipase: NDAI0K02170 (NDAI_0K02170); acylglycerol lipase: NDAI0K01060 (NDAI_0K01060).

Triacylglycerol biosynthesis (module M00089, partly present):
(1) sn-Glycerol 3-phosphate => 1-Acyl-sn-glycerol 3-phosphate. sn-Glycerol 3-phosphate + Acyl-CoA <=> 1-Acyl-sn-glycerol 3-phosphate + CoA (R00851, EC 2.3.1.15). Catalysed by glycerol-3-phosphate O-acyltransferase / dihydroxyacetone phosphate acyltransferase: NDAI0A03280 (NDAI_0A03280), NDAI0H00720 (NDAI_0H00720).
(2) 1-Acyl-sn-glycerol 3-phosphate => Phosphatidate. Phosphatidate + CoA <=> 1-Acyl-sn-glycerol 3-phosphate + Acyl-CoA (R02241, EC 2.3.1.51). Catalysed by lysophosphatidate acyltransferase: NDAI0D04480 (NDAI_0D04480), NDAI0F00220 (NDAI_0F00220); lysophospholipid acyltransferase: NDAI0K02680 (NDAI_0K02680); TAG lipase / steryl ester hydrolase / phospholipase A2 / LPA acyltransferase: NDAI0E04990, NDAI0F00390; 1-acylglycerol-3-phosphate O-acyltransferase: NDAI0B05750 (NDAI_0B05750).
(3) Phosphatidate => 1,2-Diacyl-sn-glycerol. Phosphatidate + H2O <=> 1,2-Diacyl-sn-glycerol + Orthophosphate (R02239, EC 3.1.3.4). Catalysed by phosphatidate phosphatase LPIN: NDAI0H03210 (NDAI_0H03210); diacylglycerol diphosphate phosphatase / phosphatidate phosphatase: NDAI0C03990 (NDAI_0C03990), NDAI0F04350 (NDAI_0F04350).
(4) 1,2-Diacyl-sn-glycerol => Triacylglycerol. Reaction R02251. No gene is listed for this step.

Further reactions:
* sn-Glycerol 3-phosphate => Glycerol. sn-Glycerol 3-phosphate + H2O <=> Glycerol + Orthophosphate (R00841, EC 3.1.3.21). Catalysed by glycerol-1-phosphatase: NDAI0A02530 (NDAI_0A02530), NDAI0E04800 (NDAI_0E04800).
* Glycerol => sn-Glycerol 3-phosphate. ATP + Glycerol <=> ADP + sn-Glycerol 3-phosphate (R00847, EC 2.7.1.30). Catalysed by glycerol kinase: NDAI0H00220 (NDAI_0H00220).
* 1-Acylglycerol => 1,2-Diacyl-sn-glycerol. Acyl-CoA + 1-Acylglycerol <=> CoA + 1,2-Diacyl-sn-glycerol (R03755, EC 2.3.1.22). Catalysed by 2-acylglycerol O-acyltransferase 2: NDAI0E01160 (NDAI_0E01160).
* 1,2-Diacyl-sn-glycerol => Triacylglycerol. Phospholipid + 1,2-Diacyl-sn-glycerol <=> Lysophospholipid + Triacylglycerol (R05333, EC 2.3.1.158). Catalysed by phospholipid:diacylglycerol acyltransferase: NDAI0F01110 (NDAI_0F01110).
* 1-Acylglycerol => 1,2-Diacyl-sn-glycerol. 2,3-Dehydroacyl-CoA + 1-Acylglycerol <=> CoA + 1,2-Diacyl-sn-glycerol (R03756, EC 2.3.1.22). Catalysed by 2-acylglycerol O-acyltransferase 2: NDAI0E01160.
* Glycerone => Glycerone phosphate. ATP + Glycerone <=> ADP + Glycerone phosphate (R01011, EC 2.7.1.29). Catalysed by triose/dihydroxyacetone kinase / FAD-AMP lyase (cyclizing): NDAI0D03110 (NDAI_0D03110).
* D-Glyceraldehyde <=> D-Glycerate. D-Glyceraldehyde + NAD+ + H2O <=> D-Glycerate + NADH + H+ (R01752, EC 1.2.1.3). Catalysed by aldehyde dehydrogenase (NAD+): NDAI0A03250 (NDAI_0A03250), NDAI0A08890 (NDAI_0A08890), NDAI0E02900 (NDAI_0E02900), NDAI0E04930 (NDAI_0E04930), NDAI0H02390 (NDAI_0H02390), NDAI0H03250 (NDAI_0H03250).
* D-Glycerate => 3-Phospho-D-glycerate. ATP + D-Glycerate <=> ADP + 3-Phospho-D-glycerate (R01514, EC 2.7.1.31). Catalysed by D-glycerate 3-kinase: NDAI0D02280 (NDAI_0D02280).
* Glycerol <=> Glycerone. Glycerol + NADP+ <=> Glycerone + NADPH + H+ (R01039, EC 1.1.1.156). Catalysed by glycerol 2-dehydrogenase (NADP+): NDAI0B05670 (NDAI_0B05670), NDAI0C01600 (NDAI_0C01600).
* Glycerol <=> D-Glyceraldehyde. Glycerol + NADP+ <=> D-Glyceraldehyde + NADPH + H+ (R01041, EC 1.1.1.2). Catalysed by alcohol dehydrogenase (NADP+): NDAI0A08470 (NDAI_0A08470), NDAI0G04880 (NDAI_0G04880), NDAI0H02940 (NDAI_0H02940), NDAI0H02950 (NDAI_0H02950).

Modules complete in this genome:
* Acylglycerol degradation (M00098)
